Protein neddylation in Cylicostephanus goldi

Class: Protein modification. Proteins placed by automatic annotation (unreviewed entries).

Other members. Genes: CGOC_LOCUS3712 (A0A3P6R793), CGOC_LOCUS7036 (A0A3P6SWM2)
